L-phenylalanine degradation in Phytoactinopolyspora mesophila

Class: Amino-acid degradation. Proteins placed by automatic annotation (unreviewed entries).

Other members. Genes: fahA (F7O44_17010, A0A7K3M764)
